# External stimuli response > toxic compounds > arsenic > glutathione-mediated detoxification > phytochelatin synthase (PCS)

Organism: Manihot esculenta
Source: MapMan bin assignment (MapMan store resource 540)

Genes assigned to this bin (1):
- manes.13g036600

Identifier: 26.7.2.3.1
Parent bin: External stimuli response > toxic compounds > arsenic > glutathione-mediated detoxification
